Organism: Orbus hercynius. Proteins placed by automatic annotation (unreviewed entries).

Sub-pathway: chorismate from D-erythrose 4-phosphate and phosphoenolpyruvate
Step 1 of 7: 3-deoxy-7-phosphoheptulonate synthase (EC 2.5.1.54). Genes: DES39_1851 (A0A495RBD5), DES39_1446 (A0A495REV3)
  D-erythrose 4-phosphate + phosphoenolpyruvate + H2O = 7-phospho-2-dehydro-3-deoxy-D-arabino-heptonate + phosphate [RHEA:14717]
Step 2 of 7: 3-dehydroquinate synthase (EC 4.2.3.4). Genes: aroB (DES39_1545, A0A495RCN3)
  7-phospho-2-dehydro-3-deoxy-D-arabino-heptonate = 3-dehydroquinate + phosphate [RHEA:21968]
Step 3 of 7: 3-dehydroquinate dehydratase (EC 4.2.1.10). Genes: aroD (DES39_1779, A0A495REB8)
  3-dehydroquinate = 3-dehydroshikimate + H2O [RHEA:21096]
Step 4 of 7: shikimate dehydrogenase (NADP(+)) (EC 1.1.1.25). Genes: aroE (DES39_1778, A0A495RCR5), aroE (DES39_1775, A0A495RDG4), DES39_1290 (A0A495REF8)
  shikimate + NADP(+) = 3-dehydroshikimate + NADPH + H(+) [RHEA:17737]
Step 5 of 7: shikimate kinase (EC 2.7.1.71). Genes: aroK (DES39_1986, A0A495RBY5), aroK (DES39_1776, A0A495RD07)
  shikimate + ATP = 3-phosphoshikimate + ADP + H(+) [RHEA:13121]
Step 6 of 7: 3-phosphoshikimate 1-carboxyvinyltransferase (EC 2.5.1.19). Genes: aroA (DES39_0343, A0A495RIF4)
  3-phosphoshikimate + phosphoenolpyruvate = 5-O-(1-carboxyvinyl)-3-phosphoshikimate + phosphate [RHEA:21256]
Step 7 of 7: chorismate synthase (EC 4.2.3.5). Genes: aroC (DES39_1685, A0A495RD30)
  5-O-(1-carboxyvinyl)-3-phosphoshikimate = chorismate + phosphate [RHEA:21020]

Pathway: chorismate biosynthesis (metabolic intermediate biosynthesis) in Orbus hercynius.
